Target: A0A8I6ALW9
Organism: Rattus norvegicus (translated from human by orthology)
Evidence: text mining, prediction, high-throughput screens or automatic expansion of pathway diagrams; not curated as such by hand
Identifier: A0A8I6ALW9

Text-mined or predicted regulation:
Transcription factors without a cited paper, each regulates transcription of A0A8I6ALW9: A0A8I5ZMQ8, Egr1, Ets1, Fos, Tal1, Tfap2c [PAZAR, DoRothEA confidence D]